1175313.3 (emmamglass/ProbioticsAndWomensHealth), a genome-scale metabolic model of Rickettsia honei RB: subsystems with one or two reactions
The model file names no subsystems; reactions are grouped by the subsystem or pathway that their identifiers have in BiGG, VMH, KEGG or MetaCyc, so a group may be only a fragment of its pathway.
The model names genes by KEGG entries, such as rja:RJP_0464. These are probably homologs, not this organism's own genes.

- Itaconate + ATP + CoA <-> Itaconyl-CoA + ADP + Phosphate in the cytosol. Itaconate--CoA ligase (ADP-forming) (EC 6.2.1.5), encoded by rja:RJP_0464 or rph:RSA_03310.
Subsystem: C5-Branched dibasic acid metabolism

- 3-Hydroxypropanoyl-CoA <-> Acrylyl-CoA + H2O in the cytosol. 3-Hydroxypropionyl-CoA hydro-lyase (EC 4.2.1.116, 4.2.1.17), encoded by dex:HWD60_13890 or ram:MCE_04950 or rau:MC5_03745.
Subsystem: beta-Alanine metabolism

- 3-Hydroxybutanoyl-CoA <-> H2O + Crotonyl-CoA in the cytosol. Atech2 (EC 4.2.1.119, 4.2.1.17, 4.2.1.55), encoded by dex:HWD60_13890.
Subsystem: unsaturated, even numbered fatty acid beta-oxidation

- L-Alanine + UDP-MurNAc + ATP -> UDP-N-acetylmuramoyl-L-alanine + ADP + Phosphate + H+ in the cytosol. UDP-N-acetylmuramate:L-alanine ligase (ADP-forming) (EC 6.3.2.8), encoded by rsv:Rsl_393.
- D-Glutamate + UDP-N-acetylmuramoyl-L-alanine + ATP -> UDP-N-acetylmuramoyl-L-alanyl-D-glutamate + ADP + Phosphate + H+ in the cytosol. UDP-N-acetylmuramoyl-L-alanine:D-glutamate ligase(ADP-forming) (EC 6.3.2.9), encoded by rpk:RPR_05725.
Subsystem: D-Glutamine and D-glutamate metabolism

- Apoprotein + Octanoyl-ACP <-> Protein N6-(octanoyl)lysine + ACP + H+ in the cytosol. octanoyl-[acp]:protein N6-octanoyltransferase (EC 2.3.1.181), encoded by pcre:NCTC12858_00622 or rsv:Rsl_1549.
Subsystem: Lipoic acid metabolism

- Glu-tRNA(Gln) + H2O + ATP + L-Glutamine <-> Gln-tRNA(Gln) + ADP + Phosphate + L-Glutamate + H+ in the cytosol. Glu-Trna(Gln):L-Glutamine Amido-Ligase(Adp-Forming) (EC 6.3.5.7), encoded by raf:RAF_ORF0182 or rsw:MC3_01115 or rpk:RPR_01255.
- Asn-tRNA(Asn) + ADP + Phosphate + L-Glutamate + 2 H+ <-> Asp-tRNA(Asn) + H2O + ATP + L-Glutamine in the cytosol. Asp-tRNA(Asn):L-glutamine amido-ligase (ADP-forming) (EC 6.3.5.6), encoded by raf:RAF_ORF0182 or rsw:MC3_01115 or rpk:RPR_01255.
Subsystem: Aminoacyl-tRNA biosynthesis

- (R)-3-Hydroxybutanoate + NAD <-> Acetoacetate + NADH + H+ in the cytosol. 3-Hydroxybutanoate:Nad+ Oxidoreductase, Glyoxysome (EC 1.1.1.30), encoded by rmo:MCI_04110 or rcm:A1E_05640.
- Acetoacetate + Succinyl-CoA <-> Succinate + Acetoacetyl-CoA in the cytosol. Succinyl-Coa:Acetoacetate Coa-Transferase (EC 2.8.3.5), encoded by rja:RJP_0720 or rsv:Rsl_1042.
Subsystem: Synthesis and degradation of ketone bodies

- Propionate + ATP <-> Propionyl phosphate + ADP in the cytosol. ATP:propanoate phosphotransferase (EC 2.7.2.1, 2.7.2.15), encoded by rph:RSA_00805 or rfe:RF_0097.
- Phosphate + Propionyl-CoA <-> CoA + Propionyl phosphate in the cytosol. PTAALT-RXN (EC 2.3.1.-, 2.3.1.222, 2.3.1.8), encoded by rfe:RF_0096.
Subsystem: Propanoate metabolism

- Acetate + ATP <-> Acetylphosphate + ADP in the cytosol. Acetate Kinase (Ec:2.7.2.1) (EC 2.7.2.15), encoded by rph:RSA_00805 or rfe:RF_0097.
- Phosphate + Acetyl-CoA <-> CoA + Acetylphosphate in the cytosol. Acetyl-Coa:Phosphate Acetyltransferase (EC 2.3.1.8), encoded by rfe:RF_0096.
Subsystem: Taurine and hypotaurine metabolism

- Aldophosphamide + GSH <-> 4-Glutathionyl cyclophosphamide + H2O in the cytosol. 4-Glutathionyl Cyclophosphamide Hydrolase (EC 2.5.1.18), encoded by rja:RJP_0519.
Subsystem: Drug metabolism - cytochrome P450

- (2E)-5-Methylhexa-2,4-dienoyl-CoA + H2O <-> 3-Hydroxy-5-methylhex-4-enoyl-CoA in the cytosol. 3-hydroxy-5-methylhex-4-enoyl-CoA hydro-lyase (EC 4.2.1.-, 4.2.1.17), encoded by ram:MCE_04950 or rau:MC5_03745.
- 3-Hydroxy-5-methylhex-4-enoyl-CoA + NAD <-> 5-Methyl-3-oxo-4-hexenoyl-CoA + NADH + H+ in the cytosol. 3-hydroxy-5-methylhex-4-enoyl-CoA:NAD+ oxidoreductase (EC 1.1.1.35), encoded by ram:MCE_04950 or rau:MC5_03745.
Subsystem: Geraniol degradation

- H4MPT + L-Serine <-> 5,10-Methylenetetrahydromethanopterin + H2O + Glycine in the cytosol. 5,10-methylenetetrahydromethanopterin:glycine hydroxymethyltransferase (EC 2.1.2.-, 2.1.2.1), encoded by rri:A1G_06305.
- NADP + Formate -> NADPH + CO2 in the cytosol. Formate dehydrogenase (NADP+) (EC 1.17.1.10, 1.2.1.43), encoded by nth:Nther_0100.
Subsystem: Methane metabolism

- Cephalosporin C + H2O <-> Deacetylcephalosporin C + Acetate + H+ in the cytosol. Cephalosporin-C acetylhdrolase (EC 3.1.1.41), encoded by ppsc:EHS13_11870.
Subsystem: Penicillin and cephalosporin biosynthesis

- Plasmenylethanolamine + H2O <-> Aminoethanol + 2-Acyl-1-(1-alkenyl)-sn-glycero-3-phosphate + H+ in the cytosol. R07385 (EC 3.1.4.4), encoded by rco:RC1270.
Subsystem: Ether lipid metabolism

- NAD + CoA + Pyruvate <-> NADH + CO2 + Acetyl-CoA in the cytosol. Pyruvate Dehydrogenase (EC 1.2.1.-, 1.2.1.M10, 1.2.4.1), encoded by rrj:RrIowa_1449 or rpk:RPR_02215 or raf:RAF_ORF0639 or rhe:Rh054_01975 or rph:RSA_04265.
Subsystem: pyruvate fermentation to acetate and lactate I

- NAD + CoA + 2-Oxoglutarate <-> NADH + CO2 + Succinyl-CoA in the cytosol. 2-Oxoglutarate dehydrogenase complex (EC 1.2.1.M9, 1.2.4.2, 1.8.1.4), encoded by rrj:RrIowa_1449 or rsv:Rsl_271 or rco:RC0227 or rph:RSA_04265 or rfe:RF_1092.
Subsystem: superpathway of cytosolic glycolysis (plants), pyruvate dehydrogenase and TCA cycle

- 3-HSA + FMNH2 + O2 -> FMN + 3,4-Dihydroxy-9,10-secoandrosta-1,3,5(10)-triene-9,17-dione + H2O in the cytosol. 3-Hydroxy-9,10-Secoandrosta-1,3,5(10)-Triene-9,17-Dione,Fmnh2:Oxygen Oxidoreductase (EC 1.14.14.12), encoded by cmai:BFX80_11030.
Subsystem: Steroid degradation

- Sulfatide + H2O <-> Cerebroside + Sulfate + H+ in the cytosol. Sulfatide sulfohydrolase (EC 3.1.6.1, 3.1.6.8), encoded by pcay:FRD00_07775.
Subsystem: Sphingolipid metabolism

- Estrone 3-sulfate + H2O -> Estrone + Sulfate + H+ in the cytosol. Estrone 3-sulfate sulfohydrolase (EC 3.1.6.1, 3.1.6.2), encoded by pcay:FRD00_07775.
Subsystem: Steroid hormone biosynthesis

- Acrylamide + H2O -> Acrylate + NH3 in the cytosol. Acrylamidase (EC 3.5.1.4), encoded by lagg:B0E33_10030 or vei:Veis_0353.
Subsystem: Styrene degradation

- Indole-3-acetamide + H2O -> Indoleacetate + NH3 in the cytosol. Indole Acetamide Hydrolase (EC 3.5.1.4), encoded by lagg:B0E33_10030 or vei:Veis_0353.
- 2-Oxoadipate + NAD + CoA <-> Glutaryl-CoA + NADH + CO2 in the cytosol. 2-Oxoadipate Dehydrogenase Complex (EC 1.2.4.2, 1.8.1.4, 2.3.1.61), encoded by rco:RC0227 or rfe:RF_1092.
Subsystem: Tryptophan metabolism

- dTDP-4-oxo-L-rhamnose + NADPH + H+ <-> dTDP-rhamnose + NADP in the cytosol. Dtdp-4-Dehydrorhamnose Reductase (EC 1.1.1.133), encoded by rsv:Rsl_536.
- Inositol 3-phosphate + H2O -> Phosphate + L-Inositol in the cytosol. Myo-Inositol-1(Or 4)-Monophosphatase (EC 3.1.3.25), encoded by rrp:RPK_01805.
Subsystem: Streptomycin biosynthesis

- Molybdate + 5'-O-{[({[(5aR,8R,9aR)-2-amino-4-oxo-6-sulfanyl-7-sulfido-3,5,5a,8,9a,10-hexahydro-4H-pyrano[3,2-g]pteridin-8-yl]methoxy}phosphinato)oxy]phosphinato}adenosine + H+ <-> Mo-molybdopterin + H2O + AMP in the cytosol. Adenylyl-Molybdopterin:Molybdate Molybdate Transferase (Amp-Forming) (EC 2.10.1.1), encoded by iva:Isova_2221 or aai:AARI_04680 or lxl:KDY119_02433.
Subsystem: molybdenum cofactor biosynthesis

- Riboflavin + ATP <-> ADP + FMN in the cytosol. ATP:riboflavin 5'-phosphotransferase (EC 2.7.1.26), encoded by sbr:SY1_23010.
- ATP + FMN -> FAD + PPi in the cytosol. ATP:FMN adenylyltransferase (EC 2.7.7.2), encoded by rre:MCC_03685 or sbr:SY1_23010.
Subsystem: Riboflavin metabolism

- D-Ribulose5-phosphate <-> D-Arabinose5-phosphate in the cytosol. D-Arabinose-5-Phosphate Aldose-Ketose-Isomerase (EC 5.3.1.13), encoded by raf:RAF_ORF0607.
Subsystem: superpathway of (Kdo)2-lipid A biosynthesis

- H+ + H2CO3 <-> H2O + CO2 in the cytosol. Carbonic acid hydro-lyase (EC 4.2.1.1), encoded by pub:SAR11_0815.
Subsystem: cyanate degradation

- Inositol 1-phosphate + H2O -> L-Inositol + Phosphate in the cytosol. 1D-myo-Inositol 1-phosphate phosphohydrolase (EC 3.1.3.25), encoded by rrp:RPK_01805.
- Inositol 4-phosphate + H2O -> Phosphate + L-Inositol in the cytosol. 1D-myo-Inositol 4-phosphate phosphohydrolase (EC 3.1.3.25), encoded by rrp:RPK_01805.
Subsystem: Inositol phosphate metabolism

- L-Alanine <-> D-Alanine in the cytosol. ALAR (EC 5.1.1.1), encoded by rfe:RF_0079 or rco:RC0128.
- 2 D-Alanine + ATP -> Ala-Ala + ADP + Phosphate + H+ in the cytosol. ALAALAr (EC 6.3.2.4), encoded by rco:RC0333.
Subsystem: D-Alanine metabolism

- CMP-KDO + kdo2-lipid iva <-> Kdo3-lipid IVA + CMP + H+ in the cytosol. Cmp-3-Deoxy-D-Manno-Oct-2-Ulosonate:(Kdo)2-Lipid Iva 3-Deoxy-D-Manno-Oct-2-Ulosonate Transferase [(2->8) Glycosidic Bond-Forming] (EC 2.4.99.14), encoded by rph:RSA_00645 or rmc:RMONA_02280 or aper:A0U91_02285.
Subsystem: Kdo transfer to lipid IVA III (Chlamydia)

- Dolichyl phosphate + H+ + GDP-mannose <-> Dolichyl phosphate D-mannose + GDP in the cytosol. GDPmannose:dolichyl-phosphate O-beta-D-mannosyltransferase (EC 2.4.1.83), encoded by xbc:ELE36_04495.
Subsystem: N-Glycan biosynthesis

- UDP-N-acetylglucosamine + Undecaprenylphosphate <-> Undecaprenyl diphospho N-acetyl-glucosamine + UMP in the cytosol. Udp-N-Acetyl-D-Glucosamine:Undecaprenyl-Phosphate N-Acetyl-D-Glucosamine Phosphotransferase (EC 2.7.8.33), encoded by bpu:BPUM_3202.
Subsystem: enterobacterial common antigen biosynthesis

- Gallate + O2 -> 2-Pyrone-4,6-dicarboxylate + H2O + H+ in the cytosol. Gallate:oxygen 3,4-oxidoreductase (decyclizing) (EC 1.13.11.3), encoded by rco:RC0543.
Subsystem: gallate degradation II

- H2O + 3-phosphoadenylylsulfate -> Phosphate + APS in the cytosol. 3'-Phospho-5'-Adenylyl Sulfate 3'-Phosphohydrolase (EC 3.1.3.7), encoded by rco:RC0400.
Subsystem: Sulfur metabolism

- UDP-glucose <-> UDP-galactose in the cytosol. 4-epimerase (EC 5.1.3.2), encoded by rsv:Rsl_537.
Subsystem: Galactose metabolism

- H2O + (R)-Prunasin <-> Mandelonitrile + ALPHA-D-GLUCOSE in the cytosol. (R)-Prunasin beta-D-glucohydrolase (EC 3.2.1.118), encoded by rco:RC1086.
- (R)-Prunasin + ALPHA-D-GLUCOSE <-> (R)-Amygdalin + H2O in the cytosol. amygdalin beta-glucosidase (EC 3.2.1.117), encoded by rco:RC1086.
Subsystem: Cyanoamino acid metabolism

- 5-Oxopentanoate + H2O + NAD <-> Glutarate + NADH + 2 H+ in the cytosol. glutarate-semialdehyde:NAD+ oxidoreductase (EC 1.2.1.20), encoded by rco:RC0621.
Subsystem: Lysine degradation

- 2-Chloroethanol + Pyrroloquinoline-quinone -> 2-Chloroethanal + PQQH2 in the cytosol. 2-Chloroethanol:Cytochrome C Oxidoreductase (EC 1.1.2.8), encoded by ptx:ABW99_14000.
Subsystem: Chloroalkane and chloroalkene degradation

- 2 Fe2+ [extracellular] <-> 2 Fe2+ [cytosol]. RXN-9458.ce, no gene assigned.
Subsystem: iron reduction and absorption

- L-Lysine + L-Arginine + L-2,4-Diaminobutyrate + 2 N5-formyl-N5-hydroxy-L-ornithine + 11 ATP + L-Glutamate + 2 L-Serine + L-Tyrosine + 2 L-Threonine <-> ferribactin + H2O + 11 PPi + 11 AMP + 22 H+ in the cytosol. rxn42091_c, no gene assigned.
- 2 N5-formyl-N5-hydroxy-L-ornithine + L-Glutamate + L-Lysine + L-Arginine + 2 L-Serine + L-Tyrosine + 2 L-Threonine + L-2,4-Diaminobutyrate <-> ferribactin + 12 H2O in the cytosol. RXN-11126, no gene assigned.
Subsystem: pyoverdine I biosynthesis

- Oxalate + 2 Oxidized-ferredoxins <-> 2 Reduced-ferredoxins + 2 CO2 in the cytosol. rxn45616_c (EC 1.2.7.10), no gene assigned.
Subsystem: oxalate degradation I

- N2 + 6 Reduced-flavodoxins + H2O + ATP + 7 H+ <-> 6 Oxidized-flavodoxins + ADP + Phosphate + 2 NH3 in the cytosol. Reduced Flavodoxin:Dinitrogen Oxidoreductase (Atp-Hydrolysing) (EC 1.19.6.1), no gene assigned.
Subsystem: nitrogen fixation II (flavodoxin)

- Nitrite [extracellular] + Nitrate [extracellular] <-> Nitrate [cytosol] + Nitrite [cytosol]. Trans-Rxn0-239.Cp, no gene assigned.
Subsystem: nitrate reduction I (denitrification)

- 2 NO <-> O2 + N2 in the cytosol. R09996, no gene assigned.
Subsystem: nitrite-dependent anaerobic methane oxidation

- Pyruvate + L-Aspartate4-semialdehyde -> Dihydrodipicolinate + 2 H2O + H+ in the cytosol. L-Aspartate-4-Semialdehyde Hydro-Lyase (Adding Pyruvate And Cyclizing) (EC 4.2.1.52), no gene assigned.
Subsystem: L-lysine biosynthesis I

- H2S + 3 H+ + L-Aspartate4-semialdehyde + 2 Reduced-ferredoxins <-> H2O + Homocysteine + 2 Oxidized-ferredoxins in the cytosol. rxn41427_c (EC 2.8.1.m), no gene assigned.
Subsystem: L-methionine biosynthesis IV (archaea)

- (2S)-2,3-bis{[(3R,7R,11R)-3,7,11,15-tetramethylhexadecyl]oxy}propyl phosphate + 8 NAD(P)+ <-> 2,3-Bis-O-(geranylgeranyl)glycerol 1-phosphate + 8 H+ + 8 NADH-P-OR-NOP in the cytosol. rxn46348_c (EC 1.3.1.101), no gene assigned.
- 16 Oxidized-ferredoxins + (2S)-2,3-bis{[(3R,7R,11R)-3,7,11,15-tetramethylhexadecyl]oxy}propyl phosphate <-> 16 H+ + 2,3-Bis-O-(geranylgeranyl)glycerol 1-phosphate + 16 Reduced-ferredoxins in the cytosol. rxn45744_c, no gene assigned.
Subsystem: archaetidylserine and archaetidylethanolamine biosynthesis

- H2O + H+ + p-Aminophenol <-> Quinol + NH3 in the cytosol. benzene-1,4-diol synthase (EC 3.5.4.-), no gene assigned.
Subsystem: 4-aminophenol degradation

- CoA + 3MOP + 2 Oxidized-ferredoxins <-> CO2 + H+ + 2-Methylbutyryl-CoA + 2 Reduced-ferredoxins in the cytosol. rxn41988_c, no gene assigned.
Subsystem: L-isoleucine biosynthesis V

- 2 H2O + NH3 + 6 Oxidized-ferredoxins <-> 7 H+ + Nitrite + 6 Reduced-ferredoxins in the cytosol. Ferredoxin-Nitrite Reductase (EC 1.7.7.1), no gene assigned.
Subsystem: nitrate reduction II (assimilatory)

- H2O + 4-Hydroxyphenylacetate <-> Acetate + Quinol in the cytosol. 4-Hydroxyphenylacetate Hydrolase (EC 3.1.1.-, 3.1.1.2), no gene assigned.
Subsystem: Bisphenol degradation

- D-Glucose [extracellular] + H+ [extracellular] <-> D-Glucose [cytosol] + H+ [cytosol]. D-glucose transport in via proton symport, no gene assigned.
Subsystem: 1,3-propanediol biosynthesis (engineered)